L-methionine biosynthesis via salvage pathway in Treponema bryantii

Class: Amino-acid biosynthesis. Proteins placed by automatic annotation (unreviewed entries).

Other members. Genes: SAMN04487977_10718 (A0A1H9HI99), SAMN04487775_101447 (A0A1I3IAB3)
